Nitrate reduction (assimilation) in Cohaesibacter celericrescens

Class: Nitrogen metabolism. Proteins placed by automatic annotation (unreviewed entries).

Other members. Genes: C0081_02885 (A0A2N5XXE7)
